Methylglyoxal Metabolism in Hyphomonas atlantica 22II1 22F38
Subsystem of EMBL GEMs Hyphomonas atlantica 22II1 22F38, a genome-scale metabolic model of Hyphomonas atlantica 22II1 22F38. It holds 5 reactions and 5 genes.
The model file names no subsystems; reactions are grouped by the subsystem or pathway that their identifiers have in BiGG, VMH, KEGG or MetaCyc, so a group may be only a fragment of its pathway.

reaction | equation | compartment | EC | gene rule | PMID
LCARR: Lacaldehyde reductase (R-propane-1,2-diol forming) | H+ + D-Lactaldehyde + Nicotinamide adenine dinucleotide - reduced ⇌ (R)-Propane-1,2-diol + Nicotinamide adenine dinucleotide | cytosol | 1.1.1.77 | WP_035547467.1 | -
MGSA: Methylglyoxal synthase | Dihydroxyacetone phosphate → Methylglyoxal + Phosphate | cytosol | 4.2.3.3 | none (spontaneous) | -
ALR2: Aldose reductase (methylglyoxal) | H+ + Methylglyoxal + Nicotinamide adenine dinucleotide phosphate - reduced → Acetol + Nicotinamide adenine dinucleotide phosphate | cytosol | 1.1.1.- | WP_035547702.1 or WP_035549683.1 | -
LGTHL: Lactoylglutathione lyase | Reduced glutathione + Methylglyoxal → (R)-S-Lactoylglutathione | cytosol | 4.4.1.5 | ACXAH5_RS08335 | -
GLYOX: Hydroxyacylglutathione hydrolase | H2O + (R)-S-Lactoylglutathione → Reduced glutathione + H+ + D-Lactate | cytosol | 3.1.2.6 | WP_035551964.1 | -